Organism: Flavobacterium micromati. Proteins placed by automatic annotation (unreviewed entries).

Sub-pathway: phosphatidylethanolamine from CDP-diacylglycerol
Step 2 of 2: phosphatidylserine decarboxylase (EC 4.1.1.65). Genes: psd (SAMN05444372_113115, A0A1M5PU34)
  a 1,2-diacyl-sn-glycero-3-phospho-L-serine + H(+) = a 1,2-diacyl-sn-glycero-3-phosphoethanolamine + CO2 [RHEA:20828]

Pathway: phosphatidylethanolamine biosynthesis (phospholipid metabolism) in Flavobacterium micromati.
